# Glycosaminoglycan biosynthesis - heparan sulfate / heparin - Choristoneura fumiferana (eastern spruce budworm)
KEGG pathway cfum00534
Organism: Choristoneura fumiferana (eastern spruce budworm) (Eukaryotes > Animals > Insects > Lepidoptera)
Derived from the reference map by orthology, which does not show that the pathway is active here.
Only part of this genome's gene assignments is listed here.
Class: Metabolism > Glycan biosynthesis and metabolism

Glycosaminoglycan biosynthesis, heparan sulfate backbone (module M00059, complete in this genome):
1. (Gal)2 (GlcA)1 (Xyl)1 (Ser)1 => (Gal)2 (GlcA)1 (GlcNAc)1 (Xyl)1 (Ser)1. UDP-N-acetyl-D-glucosamine + G00157 <=> UDP + G00162 (R05930, EC 2.4.1.223). Catalysed by alpha-1,4-N-acetylglucosaminyltransferase EXTL3: botv (141428643).
2. (Gal)2 (GlcA)1 (GlcNAc)1 (Xyl)1 (Ser)1 => (Gal)2 (GlcA)2 (GlcNAc)1 (Xyl)1 (Ser)1. UDP-D-glucuronate + G00162 <=> UDP + G00163 (R05935, EC 2.4.1.225). Catalysed by glucuronyl/N-acetylglucosaminyl transferase EXT1: ttv (141438138); glucuronyl/N-acetylglucosaminyl transferase EXT2: sotv (141436511).
3. (Gal)2 (GlcA)2 (GlcNAc)1 (Xyl)1 (Ser)1 => (Gal)2 (GlcA)2 (GlcNAc)2 (Xyl)1 (Ser)1. UDP-N-acetyl-D-glucosamine + G00163 <=> UDP + G00164 (R05936, EC 2.4.1.224). Catalysed by alpha-1,4-N-acetylglucosaminyltransferase EXTL3: botv.

Glycosaminoglycan biosynthesis, linkage tetrasaccharide (module M00057, partly present):
1. [Protein]-L-serine => (Xyl)1 (Ser)1. UDP-D-xylose + [Protein]-L-serine <=> UDP + G00154 (R05925, EC 2.4.2.26). Catalysed by protein xylosyltransferase: oxt (141430411).
2. (Xyl)1 (Ser)1 => (Gal)1 (Xyl)1 (Ser)1. UDP-D-galactose + G00154 <=> UDP + G00155 (R05926, EC 2.4.1.133). Catalysed by xylosylprotein 4-beta-galactosyltransferase: beta4GalT7 (141442286).
3. (Gal)1 (Xyl)1 (Ser)1 => (Gal)2 (Xyl)1 (Ser)1. UDP-D-galactose + G00155 <=> UDP + G00156 (R05927, EC 2.4.1.134). Catalysed by galactosylxylosylprotein 3-beta-galactosyltransferase: beta3GalTII (141428564).
4. (Gal)2 (Xyl)1 (Ser)1 => (Gal)2 (GlcA)1 (Xyl)1 (Ser)1. Reaction R05928.

Further reactions:
- G00164 + UDP-D-glucuronate <=> G00165 + UDP (R10138, EC 2.4.1.225). Catalysed by glucuronyl/N-acetylglucosaminyl transferase EXT1: ttv; glucuronyl/N-acetylglucosaminyl transferase EXT2: sotv.
- G00165 + UDP-N-acetyl-D-glucosamine <=> G13062 + UDP (R10139, EC 2.4.1.224). Catalysed by glucuronyl/N-acetylglucosaminyl transferase EXT1: ttv; glucuronyl/N-acetylglucosaminyl transferase EXT2: sotv.

Other genes on the map:
- 141428392: heparosan-N-sulfate-glucuronate 5-epimerase [K01793; EC 5.1.3.17]
- Hsepi (141428394): heparosan-N-sulfate-glucuronate 5-epimerase [K01793; EC 5.1.3.17]
- Hs2st (141426386): heparan sulfate 2-O-sulfotransferase HS2ST1 [K02513; EC 2.8.2.-]
- Hs6st (141429895): heparan sulfate 6-O-sulfotransferase HS6ST1 [K02514; EC 2.8.2.-]
- sfl (141433439): heparan sulfate N-deacetylase/N-sulfotransferase NDST2 [K02577; EC 3.5.1.-, 2.8.2.8]
- Hs3st-B (141429188): [heparan sulfate]-glucosamine 3-sulfotransferase 3 [K07809; EC 2.8.2.30]
- Hs3st-A (141428053): [heparan sulfate]-glucosamine 3-sulfotransferase 5 [K08104; EC 2.8.2.23]

Modules complete in this genome:
- Glycosaminoglycan biosynthesis, heparan sulfate backbone (M00059)
